Pathway: Acarbose and validamycin biosynthesis - Pseudomonas tremae
KEGG pathway ptre00525
Organism: Pseudomonas tremae (Prokaryotes > Bacteria > other Gammaproteobacteria > Pseudomonas)
Projected from a reference pathway through KEGG orthologs, so not all of it need apply to this organism.
Only part of this genome's gene assignments is listed here.
Class: Metabolism > Biosynthesis of other secondary metabolites

## Reactions
  D-Glucose 1-phosphate => dTDP-glucose. dTTP + D-Glucose 1-phosphate <=> Diphosphate + dTDP-glucose (R02328, EC 2.7.7.24). Catalysed by glucose-1-phosphate thymidylyltransferase: rfbA (I9H09_04485).
  dTDP-glucose => dTDP-4-oxo-6-deoxy-D-glucose. dTDP-glucose <=> dTDP-4-oxo-6-deoxy-D-glucose + H2O (R06513, EC 4.2.1.46). Catalysed by dTDP-glucose 4,6-dehydratase: rfbB (I9H09_01185), rfbB (I9H09_04495).
